AGORA2 Eggerthella lenta 22C: Histidine metabolism
Organism: Eggerthella lenta 22C
16 reactions and 32 genes.

1. ATP phosphoribosyltransferase (ATPPRT), EC 2.4.2.17
   ATP + 5-Phospho-alpha-D-ribose 1-diphosphate → Diphosphate + 1-(5-Phosphoribosyl)-ATP  (cytosol)
   Genes: (Eggerthella_lenta_22C.CDS.670_CDS or Eggerthella_lenta_22C.CDS.670) or ((Eggerthella_lenta_22C.CDS.670 or Eggerthella_lenta_22C.CDS.670_CDS) and unknown gene)

2. phosphoribosyl-ATP pyrophosphatase (PRATPP), EC 3.6.1.31
   H2O + 1-(5-Phosphoribosyl)-ATP → H+ + Diphosphate + 1-(5-Phosphoribosyl)-AMP  (cytosol)
   Genes: (Eggerthella_lenta_22C.CDS.61 or Eggerthella_lenta_22C.CDS.61_CDS) and (Eggerthella_lenta_22C.CDS.662 or Eggerthella_lenta_22C.CDS.662_CDS)

3. phosphoribosyl-AMP cyclohydrolase (PRAMPC), EC 3.5.4.19
   H2O + 1-(5-Phosphoribosyl)-AMP → 1-(5-Phosphoribosyl)-5-[(5-phosphoribosylamino)methylideneamino]imidazole-4-carboxamide  (cytosol)
   Genes: (Eggerthella_lenta_22C.CDS.662 or Eggerthella_lenta_22C.CDS.662_CDS) and (Eggerthella_lenta_22C.CDS.61_CDS or Eggerthella_lenta_22C.CDS.61)

4. 1-(5-phosphoribosyl)-5-[(5-phosphoribosylamino)methylideneamino)imidazole-4-carboxamide isomerase (PRMICI), EC 5.3.1.16
   1-(5-Phosphoribosyl)-5-[(5-phosphoribosylamino)methylideneamino]imidazole-4-carboxamide ⇌ 5-[(5-phospho-1-deoxyribulos-1-ylamino)methylideneamino]-1-(5-phosphoribosyl)imidazole-4-carboxamide  (cytosol)
   Genes: Eggerthella_lenta_22C.CDS.664_CDS or Eggerthella_lenta_22C.CDS.664

5. Imidazole-glycerol-3-phosphate synthase (IG3PS), EC 2.4.2.-
   L-glutamine + 5-[(5-phospho-1-deoxyribulos-1-ylamino)methylideneamino]-1-(5-phosphoribosyl)imidazole-4-carboxamide → 5-Amino-1-(5-Phospho-D-ribosyl)imidazole-4-carboxamide + D-erythro-1-(Imidazol-4-yl)glycerol 3-phosphate + L-glutamate + H+  (cytosol)
   Genes: (Eggerthella_lenta_22C.CDS.665 or Eggerthella_lenta_22C.CDS.665_CDS) and (Eggerthella_lenta_22C.CDS.663_CDS or Eggerthella_lenta_22C.CDS.663)

6. imidazoleglycerol-phosphate dehydratase (IGPDH), EC 4.2.1.19
   D-erythro-1-(Imidazol-4-yl)glycerol 3-phosphate → H2O + 3-(Imidazol-4-yl)-2-oxopropyl phosphate  (cytosol)
   Genes: Eggerthella_lenta_22C.CDS.666 or Eggerthella_lenta_22C.CDS.666_CDS

7. Histidinol-phosphate aminotransferase (EC 2.6.1.9) (HSTPTr)
   2-Oxoglutarate + L-Histidinol phosphate ⇌ L-glutamate + 3-(Imidazol-4-yl)-2-oxopropyl phosphate  (cytosol)
   Genes: (Eggerthella_lenta_22C.CDS.668_CDS or Eggerthella_lenta_22C.CDS.668) and unknown gene

8. formimidoylglutamase (FGLU), EC 3.5.3.8
   N-Formimidoyl-L-glutamate + H2O + H+ → Formamide + L-glutamate  (cytosol)
   Genes: Eggerthella_lenta_22C.CDS.74_CDS or Eggerthella_lenta_22C.CDS.74

9. histidinol-phosphatase (HISTP), EC 3.1.3.15
   H2O + L-Histidinol phosphate → L-Histidinol + phosphate  (cytosol)
   Genes: Eggerthella_lenta_22C.CDS.1011_CDS or Eggerthella_lenta_22C.CDS.1011

10. histidinol dehydrogenase (HISTD), EC 1.1.1.23
   H2O + L-Histidinol + 2 NAD+ → 3 H+ + L-histidine + 2 NADH  (cytosol)
   Genes: Eggerthella_lenta_22C.CDS.669_CDS or Eggerthella_lenta_22C.CDS.669

11. Histidine Decarboxylase (HISDC), EC 4.1.1.22, 4.1.1.28
   H+ + L-histidine → CO2 + Histamine  (cytosol)
   Genes: Eggerthella_lenta_22C.CDS.2624 or Eggerthella_lenta_22C.CDS.2624_CDS

12. L-histidinol:NAD+ oxidoreductase (HISTDOX)
   L-Histidinol + NAD+ ⇌ H+ + L-Histidinal + NADH  (cytosol)
   Genes: (Eggerthella_lenta_22C.CDS.669_CDS or Eggerthella_lenta_22C.CDS.669) or (Eggerthella_lenta_22C.CDS.669 or Eggerthella_lenta_22C.CDS.669_CDS)

13. L-histidinal:NAD+ oxidoreductase (HISTLOX)
   H2O + L-Histidinal + NAD+ → 2 H+ + L-histidine + NADH  (cytosol)
   Genes: (Eggerthella_lenta_22C.CDS.669_CDS or Eggerthella_lenta_22C.CDS.669) or (Eggerthella_lenta_22C.CDS.669 or Eggerthella_lenta_22C.CDS.669_CDS)

14. Imidazole Acetaldeyde Dehydrogenase (IMACTD), EC 1.2.1.3
   H2O + imidazole-4-acetaldehyde + NAD+ → 2 H+ + imidazol-4-ylacetate + NADH  (cytosol)
   Genes: Eggerthella_lenta_22C.CDS.2862 or Eggerthella_lenta_22C.CDS.2862_CDS

15. iad[c] amidohydrolase (INHINDH), EC 3.5.1.4
   H2O + Indole-3-acetamide → indole-3-acetate + Ammonium  (cytosol)
   Genes: Eggerthella_lenta_22C.CDS.1941_CDS or Eggerthella_lenta_22C.CDS.1941

16. N-Formyl-L-aspartate amidohydrolase (NFASPAH)
   H2O + N-Formyl-L-aspartate ⇌ L-aspartate + Formate  (cytosol)
   Genes: Eggerthella_lenta_22C.CDS.1588_CDS or Eggerthella_lenta_22C.CDS.1588 or Eggerthella_lenta_22C.CDS.2266 or Eggerthella_lenta_22C.CDS.2266_CDS